flavonoid biosynthesis

Organism: Citrus sinensis
Source: SweetorangeCyc enzyme list, placed on PMN pathways by enzyme name (computationally predicted pathway/genome database)

Identifier: PWY1F-FLAVSYN
Synonyms: flavonoid biosynthesis
Pathway class: Flavonoid Biosynthesis
Linked pathways: 4-coumarate -> phenylpropanoid biosynthesis, initial reactions; (+)-dihydrokaempferol -> flavonol biosynthesis -> leucopelargonidin and leucocyanidin biosynthesis
Evidence in the reference record: experimental
References: PMID 10536025

Summary (from the reference record of this pathway):
Flavonoids are secondary metabolites formed from phenylpropanoid and fatty acid derivatives and have important functions, acting as UV-B protectors [PMID 11724379], attractors of pollinators and seed dispersers, insect feeding attractors, anti-feedants, signal molecules in legume-rhizobium bacteria interactions [PMID 3738520], and fungicides. Flavonoids have also received a lot of attention due to their effect of human health. In some plant species, flavonoids are required for fertility, but this is not the case in Arabidopsis [PMID 8672888]. Biosynthesis is thought to occur in the cytoplasm through enzymes that are associated with the endoplasmatic reticulum membranes [PMID 3321063] where the enzymes form a large, macromolecular complex [PMID 10536025]. The structure of the major flavonoids in Arabidopsis have recently been described [PMID 10514319]. Under greenhouse conditions, only kaempferol glycosides accumulate in Arabidopsis. With higher UV exposure, quercetin metabolites can be detected as well [PMID 10514319]. Most flavonoids accumulate in the vacuole, the cuticular wax and in the cell wall [PMID 10975502]. Flavonoids constitute a relatively diverse family of aromatic molecules that are derived from Phenylalanine and malonyl-coenzyme A (CoA; via the fatty acidic pathway). [PMID 11402179] There are six major subgroups found in most higher plants: the chalcones, flavones, flavonols, flavandiols, anthocyanins, and condensed tannins (proanthocyanidins); a seventh group, the aurones, are not ubiquitos. Isoflavonoids are found mostly in legumes but also in a small number of non-legume plants and another specialized form of flavonoids, the phlobaphenes (monomers: 3-deoxyanthocyanins), have been detected in only a few species so far. Stilbenes, closely related to flavonoids, are synthesized by yet another group of unrelated species.

Reactions in order:
1. 4-coumarate + coenzyme A + ATP => (E)-4-coumaroyl-CoA + AMP + diphosphate (EC 6.2.1.12; 4-COUMARATE--COA-LIGASE-RXN)
   enzyme: 4-coumarate--CoA ligase, encoded by ORANGE1.1G038104M.G, ORANGE1.1G009077M.G, ORANGE1.1G038977M.G, ORANGE1.1G008946M.G, ORANGE1.1G013780M.G, ORANGE1.1G026609M.G, ORANGE1.1G039504M.G, ORANGE1.1G032813M.G, ORANGE1.1G042783M.G
2. 3 H+ + (E)-4-coumaroyl-CoA + 3 malonyl-CoA => naringenin chalcone + 3 CO2 + 4 coenzyme A (EC 2.3.1.74; NARINGENIN-CHALCONE-SYNTHASE-RXN)
   enzyme: naringenin-chalcone synthase, encoded by ORANGE1.1G044410M.G, ORANGE1.1G016081M.G, ORANGE1.1G016094M.G, ORANGE1.1G016330M.G, ORANGE1.1G047978M.G, ORANGE1.1G016111M.G, ORANGE1.1G036844M.G
3. naringenin chalcone => (2S)-naringenin (EC 5.5.1.6; APIGNAR-RXN)
   enzyme: Chalcone isomerase, encoded by ORANGE1.1G014720M.G, ORANGE1.1G023649M.G, ORANGE1.1G023433M.G, ORANGE1.1G027531M.G
4. (2S)-naringenin + 2-oxoglutarate + dioxygen => (+)-dihydrokaempferol + succinate + CO2 (EC 1.14.11.9; NARINGENIN-3-DIOXYGENASE-RXN)
   no enzyme is linked to this step in the database
5. 4 H+ + (E)-4-coumaroyl-CoA + 3 malonyl-CoA + NADPH => isoliquiritigenin + 4 coenzyme A + 3 CO2 + NADP+ + H2O (EC 2.3.1.170; RXN-3142)
   no enzyme is linked to this step in the database
   follows step 1

Genes (20): ORANGE1.1G038104M.G, ORANGE1.1G009077M.G, ORANGE1.1G038977M.G, ORANGE1.1G008946M.G, ORANGE1.1G013780M.G, ORANGE1.1G026609M.G, ORANGE1.1G039504M.G, ORANGE1.1G032813M.G, ORANGE1.1G042783M.G, ORANGE1.1G044410M.G, ORANGE1.1G016081M.G, ORANGE1.1G016094M.G, ORANGE1.1G016330M.G, ORANGE1.1G047978M.G, ORANGE1.1G016111M.G, ORANGE1.1G036844M.G, ORANGE1.1G014720M.G, ORANGE1.1G023649M.G, ORANGE1.1G023433M.G, ORANGE1.1G027531M.G
